L-histidine degradation into L-glutamate in Micromonospora phaseoli

Class: Amino-acid degradation. Proteins placed by automatic annotation (unreviewed entries).

Sub-pathway: N-formimidoyl-L-glutamate from L-histidine
Step 1 of 3: histidine ammonia-lyase (EC 4.3.1.3). Genes: SAMN05443287_110157 (A0A1H7CSK0)
  L-histidine = trans-urocanate + NH4(+) [RHEA:21232]
Step 2 of 3: urocanate hydratase (EC 4.2.1.49). Genes: hutU (SAMN05443287_110161, A0A1H7D3F5)
  4-imidazolone-5-propanoate = trans-urocanate + H2O [RHEA:13101]
Step 3 of 3: imidazolonepropionase (EC 3.5.2.7). Genes: hutI (SAMN05443287_110158, A0A1H7CSU5)
  4-imidazolone-5-propanoate + H2O = N-formimidoyl-L-glutamate [RHEA:23660]
